Chlorophyll biosynthesis in Novosphingobium piscinae

Class: Porphyrin-containing compound metabolism. Proteins placed by automatic annotation (unreviewed entries).

Member: magnesium-protoporphyrin IX monomethyl ester (oxidative) cyclase (EC 1.14.13.81). Genes: acsF (H7F53_05175, A0A7X1KPC3)
  Mg-protoporphyrin IX 13-monomethyl ester + 3 NADPH + 3 O2 + 2 H(+) = 3,8-divinyl protochlorophyllide a + 3 NADP(+) + 5 H2O [RHEA:33235]
Member: 3,8-divinyl protochlorophyllide a 8-vinyl-reductase (NADPH) (EC 1.3.1.75). Genes: H7F53_07680 (A0A7X1FXV5)
  protochlorophyllide a + NADP(+) = 3,8-divinyl protochlorophyllide a + NADPH + H(+) [RHEA:48884]
